One subsystem of Gut microbiome atlas model msp_1989, a genome-scale metabolic model of unclassified Bacteroidales (metagenomic species pangenome msp_1989): 43 reactions.
The model file names no subsystems; reactions are grouped by the subsystem or pathway that their identifiers have in BiGG, VMH, KEGG or MetaCyc, so a group may be only a fragment of its pathway.

1. Cytidine-5'-monophosphate phosphoribo(deoxyribo)hydrolase, EC 3.2.2.10
   H2O + CMP <=> ribose-5-phosphate + Cytosine  (cytosol)

2. Cytidine-5'-monophosphate phosphohydrolase, EC 3.1.3.5, 3.1.3.5
   H2O + CMP => Phosphate + H+ + Cytidine  (cytosol)

3. ATP:cytidine 5'-phosphotransferase, EC 2.7.1.48
   ATP + Cytidine => ADP + CMP  (cytosol)

4. UTP:cytidine 5'-phosphotransferase, EC 2.7.1.48
   UTP + Cytidine => UDP + CMP  (cytosol)

5. GTP:cytidine 5'-phosphotransferase, EC 2.7.1.48
   GTP + Cytidine => GDP + CMP  (cytosol)

6. ITP:cytidine 5'-phosphotransferase, EC 2.7.1.48
   ITP + Cytidine => CMP + IDP  (cytosol)

7. Cytidine aminohydrolase, EC 3.5.4.5
   H2O + H+ + Cytidine => NH3 + Uridine  (cytosol)

8. ATP:uridine 5'-phosphotransferase, EC 2.7.1.48
   ATP + Uridine => ADP + UMP  (cytosol)

9. ATP:nucleoside-phosphate phosphotransferase, EC 2.7.4.4, 2.7.4.14, 2.7.4.22, 2.7.4.-
   ATP + UMP <=> ADP + UDP  (cytosol)

10. Uridine 5'-monophosphate phosphohydrolase, EC 3.1.3.5, 3.1.3.5
   H2O + UMP => Phosphate + H+ + Uridine  (cytosol)

11. UTP:uridine 5'-phosphotransferase, EC 2.7.1.48
   UTP + Uridine => UDP + UMP  (cytosol)

12. Orotidine-5'-phosphate carboxy-lyase, EC 4.1.1.23
   H+ + Orotidylic acid <=> CO2 + UMP  (cytosol)

13. GTP:uridine 5'-phosphotransferase, EC 2.7.1.48
   GTP + Uridine => GDP + UMP  (cytosol)

14. ITP:uridine 5'-phosphotransferase, EC 2.7.1.48
   ITP + Uridine => IDP + UMP  (cytosol)

15. Uridine:orthophosphate ribosyltransferase, EC 2.4.2.2, 2.4.2.3
   Phosphate + H+ + Uridine <=> Uracil + Ribose 1-phosphate  (cytosol)

16. UMP:pyrophosphate phosphoribosyltransferase, EC 2.4.2.9
   Uracil + PRPP => PPi + UMP  (cytosol)

17. deoxyuridine:orthophosphate 2-deoxy-D-ribosyltransferase, EC 2.4.2.1, 2.4.2.4, 2.4.2.23, 2.4.2.2
   Phosphate + H+ + Deoxyuridine <=> Uracil + deoxyribose-1-phosphate  (cytosol)

18. dGTP:uridine 5'-phosphotransferase, EC 2.7.1.48
   dGTP + Uridine => UMP + dGDP  (cytosol)

19. dUTP:uridine 5'-phosphotransferase, EC 2.7.1.48
   Uridine + dUTP => UMP + dUDP  (cytosol)

20. ATP:dTMP phosphotransferase, EC 2.7.4.4, 2.7.4.9
   ATP + dUMP <=> ADP + dUDP  (cytosol)

21. dGTP:cytidine 5'-phosphotransferase, EC 2.7.1.48
   dGTP + Cytidine => CMP + dGDP  (cytosol)

22. dUTP:cytidine 5'-phosphotransferase, EC 2.7.1.48
   dUTP + Cytidine => CMP + dUDP  (cytosol)

23. ATP:CMP phosphotransferase, EC 2.7.4.14
   ATP + CMP <=> ADP + CDP  (cytosol)

24. UTP:ammonia ligase(ADP-forming), EC 6.3.4.2
   ATP + NH3 + UTP <=> ADP + Phosphate + CTP + 2 H+  (cytosol)

25. UTP:ammonia ligase(ADP-forming), EC 6.3.4.2
   H2O + ATP + L-Glutamine + UTP => ADP + Phosphate + L-Glutamate + CTP + 2 H+  (cytosol)

26. Carbon-dioxide:L-glutamine amido-ligase (ADP-forming,, EC 6.3.5.5
   H2O + 2 ATP + L-Glutamine + H2CO3 => 2 ADP + Phosphate + L-Glutamate + H+ + Carbamoylphosphate  (cytosol)

27. Carbamoyl-phosphate:L-aspartate carbamoyltransferase, EC 2.1.3.2
   L-Aspartate + Carbamoylphosphate => Phosphate + 2 H+ + N-Carbamoyl-L-aspartate  (cytosol)

28. (S)-Dihydroorotate amidohydrolase, EC 3.5.2.3
   H2O + S-Dihydroorotate <=> H+ + N-Carbamoyl-L-aspartate  (cytosol)

29. N-Carbamoyl-beta-alanine amidohydrolase, EC 3.5.1.6
   H2O + 2 H+ + 3-Ureidopropanoate => CO2 + NH3 + beta-Alanine  (cytosol)

30. (S)-Dihydroorotate:(acceptor) oxidoreductase, EC 1.3.1.14, 1.3.99.11, 1.3.3.2
   NADH + H+ + Orotate => NAD + S-Dihydroorotate  (cytosol)

31. Orotidine-5'-phosphate:pyrophosphate phosphoribosyltransferase, EC 2.4.2.10
   PRPP + Orotate => PPi + Orotidylic acid  (cytosol)

32. ATP:dTMP phosphotransferase, EC 2.7.4.12, 2.7.4.9
   ATP + dTMP <=> ADP + dTDP  (cytosol)

33. Deoxycytidine aminohydrolase, EC 3.5.4.14, 3.5.4.5
   H2O + H+ + Deoxycytidine => NH3 + Deoxyuridine  (cytosol)

34. ATP:deoxyuridine 5'-phosphotransferase, EC 2.7.1.21
   ATP + Deoxyuridine => ADP + dUMP  (cytosol)

35. 5'-nucleotidase (dUMP), EC 3.1.3.5, 3.1.3.5
   H2O + dUMP => Phosphate + H+ + Deoxyuridine  (cytosol)

36. 2',3'-Cyclic UMP 3'-nucleotidohydrolase, EC 3.1.4.16
   H2O + 2',3'-Cyclic UMP => 3'-UMP  (cytosol)

37. Uridine 3'-monophosphate phosphohydrolase, EC 3.1.3.6
   H2O + 3'-UMP => Phosphate + H+ + Uridine  (cytosol)

38. 2',3'-Cyclic CMP 3'-nucleotidohydrolase, EC 3.1.4.16
   H2O + 2',3'-Cyclic CMP => 3'-CMP  (cytosol)

39. Cytidine 3'-phosphate phosphohydrolase, EC 3.1.3.6
   H2O + 3'-CMP => Phosphate + H+ + Cytidine  (cytosol)

40. 3-Ureidoisobutyrate amidohydrolase, EC 3.5.1.6
   H2O + 2 H+ + 3-Ureidoisobutyrate => CO2 + NH3 + 3-Aminoisobutanoate  (cytosol)

41. Ribonucleotide reductase: UTP, EC 1.17.4.2
   UTP + trdrd => H2O + dUTP + trdox  (cytosol)

42. dUTP nucleotidohydrolase, EC 3.6.1.19, 3.6.1.23
   H2O + dUTP => PPi + dUMP  (cytosol)

43. TRDR, EC 1.6.4.5, 1.8.1.9
   NADP + trdrd => NADPH + H+ + trdox  (cytosol)

Subsystem: Pyrimidine metabolism